lysine degradation II

Organism: Zea mays Ki11
Source: MaizeGDB_E2P2_Ki11 E2P2 pathway table (computationally predicted pathway/genome database)

Reactions in order:
1. L-lysine + 2-oxoglutarate + NADPH + H+ => H2O + NADP+ + L-saccharopine (EC 1.5.1.8; 1.5.1.8-RXN)
   no enzyme is linked to this step in the database
2. L-saccharopine + H2O + NAD+ => L-glutamate + (S)-2-amino-6-oxohexanoate + NADH + H+ (EC 1.5.1.9; 1.5.1.9-RXN)
   enzyme: saccharopine dehydrogenase (NAD(+), L-glutamate-forming), encoded by Zm00030ab193870, Zm00030ab228720, Zm00030ab275300
3. H2O + (S)-2-amino-6-oxohexanoate + NAD+ => 2 H+ + L-2-aminoadipate + NADH (EC 1.2.1.31; ALLYSINE-DEHYDROG-RXN)
   enzyme: L-aminoadipate-semialdehyde dehydrogenase, encoded by Zm00030ab382110
4. L-2-aminoadipate + 2-oxoglutarate => L-glutamate + 2-oxoadipate (EC 2.6.1.39; 2-AMINOADIPATE-AMINOTRANSFERASE-RXN)
   no enzyme is linked to this step in the database
5. 2-oxoadipate + NAD+ + coenzyme A => CO2 + NADH + glutaryl-CoA (EC 1.2.1; 2-KETO-ADIPATE-DEHYDROG-RXN)
   no enzyme is linked to this step in the database
6. glutaryl-CoA + an oxidized electron-transfer flavoprotein + H+ <=> (E)-glutaconyl-CoA + a reduced electron-transfer flavoprotein (GLUTARYL-COA-DEHYDROG-RXN)
   no enzyme is linked to this step in the database
7. (E)-glutaconyl-CoA + H+ => CO2 + crotonyl-CoA (EC 4.1.1.70; GLUTACONYL-COA-DECARBOXYLASE-RXN)
   no enzyme is linked to this step in the database
8. crotonyl-CoA + H2O <=> (3R)-3-hydroxybutanoyl-CoA (EC 4.2.1.55; 3-HYDROXBUTYRYL-COA-DEHYDRATASE-RXN)
   no enzyme is linked to this step in the database
9. (3R)-3-hydroxybutanoyl-CoA + NAD+ => acetoacetyl-CoA + NADH + H+ (EC 1.1.1.36; BHBDCLOS-RXN)
   no enzyme is linked to this step in the database
10. acetoacetyl-CoA + coenzyme A <=> 2 acetyl-CoA (EC 2.3.1.16, 2.3.1.9; ACETYL-COA-ACETYLTRANSFER-RXN)
   enzyme: acetyl-CoA C-acyltransferase, encoded by Zm00030ab175630, Zm00030ab223550, Zm00030ab232270, Zm00030ab260780, Zm00030ab283940, Zm00030ab335330

Genes (10): Zm00030ab193870, Zm00030ab228720, Zm00030ab275300, Zm00030ab382110, Zm00030ab175630, Zm00030ab223550, Zm00030ab232270, Zm00030ab260780, Zm00030ab283940, Zm00030ab335330

Identifier: LYSINE-DEG2-PWY
Synonyms: lysine degradation I
Pathway class: L-lysine Degradation
Evidence in the reference record: experimental
References: PMID 14576281

Summary (from the reference record of this pathway):
In plants, the essential amino acid lysine is catabolized via the alpha-amino adipate pathway. The lysine catabolism pathway is an important route for balancing lysine levels, mostly because high level lysine is toxic to plants. In Arabidopsis, a bifunctional gene encodes the first two enzymes of the pathway, lysine-ketoglutarate reductase (LKR) and saccharopine dehydrogenase (SDH). The LKR/SDH activity was up-regulated by the plant hormone ABA and by sugar starvation which suggested a role of lysine catabolism in the regulation of carbon/nitrogen partitioning [PMID 14576281].
